L-methionine biosynthesis via de novo pathway in Cronobacter sakazakii ATCC BAA-894

Class: Amino-acid biosynthesis. Proteins placed by automatic annotation (unreviewed entries).

Sub-pathway: L-homoserine from L-aspartate
Step 1 of 3: aspartate kinase (EC 2.7.2.4). Genes: ESA_00067 (A7MPC0)
  L-aspartate + ATP = 4-phospho-L-aspartate + ADP [RHEA:23776]
Step 1 of 3: aspartate kinase (EC 2.7.2.4); homoserine dehydrogenase (EC 1.1.1.3). Genes: ESA_03335 (A7MIJ8), ESA_03821 (A7MNG6)
  L-aspartate + ATP = 4-phospho-L-aspartate + ADP [RHEA:23776]
  L-homoserine + NAD(+) = L-aspartate 4-semialdehyde + NADH + H(+) [RHEA:15757]
  L-homoserine + NADP(+) = L-aspartate 4-semialdehyde + NADPH + H(+) [RHEA:15761]
Step 2 of 3: aspartate-semialdehyde dehydrogenase (EC 1.2.1.11). Genes: asd (ESA_04308, A7MGF0)
  L-aspartate 4-semialdehyde + phosphate + NADP(+) = 4-phospho-L-aspartate + NADPH + H(+) [RHEA:24284]

Sub-pathway: L-methionine from L-homocysteine (MetH route)
Step 1 of 1: methionine synthase (EC 2.1.1.13). Genes: ESA_00058 (A7MPE0)
  (6S)-5-methyl-5,6,7,8-tetrahydrofolate + L-homocysteine = (6S)-5,6,7,8-tetrahydrofolate + L-methionine [RHEA:11172]
